L-arginine degradation via ADI pathway in Microbispora catharanthi

Class: Amino-acid degradation. Proteins placed by automatic annotation (unreviewed entries).

Sub-pathway: carbamoyl phosphate from L-arginine
Step 1 of 2: arginine deiminase (EC 3.5.3.6). Genes: arcA (FH610_012530, A0A5N6BYT1)
  L-arginine + H2O = L-citrulline + NH4(+) [RHEA:19597]
